# Carbohydrate metabolism > sucrose metabolism > biosynthesis

Organism: Durio zibethinus
Source: MapMan bin assignment (PLAZA 5.0)

Carbohydrate metabolism > sucrose metabolism > biosynthesis > cytosolic triose-phosphate isomerase (3):
- Duzib106G1960
- Duzib150G0224
- Duzib170G0187

Carbohydrate metabolism > sucrose metabolism > biosynthesis > cytosolic fructose-bisphosphate aldolase (4):
Duzib213G0378 Duzib128G1509 Duzib093G1693 Duzib106G1208

Carbohydrate metabolism > sucrose metabolism > biosynthesis > cytosolic fructose-1,6-bisphosphatase (3):
Duzib093G0412 Duzib116G0191 Duzib132G0522

Carbohydrate metabolism > sucrose metabolism > biosynthesis > cytosolic phosphoglucose isomerase (2):
Duzib093G1625, Duzib116G0226

Carbohydrate metabolism > sucrose metabolism > biosynthesis > cytosolic phosphoglucomutase (2):
Duzib248G1368, Duzib251G0112

Carbohydrate metabolism > sucrose metabolism > biosynthesis > cytosolic UDP-glucose pyrophosphorylase (2):
Duzib138G1439, Duzib106G0611

Carbohydrate metabolism > sucrose metabolism > biosynthesis > sucrose-phosphate synthase (7):
- Duzib177G0796
- Duzib187G1979
- Duzib151G0735
- Duzib168G0415
- Duzib212G0455
- Duzib168G0810
- Duzib150G0022

Carbohydrate metabolism > sucrose metabolism > biosynthesis > sucrose-phosphate phosphatase (3):
- Duzib093G0599
- Duzib114G0523
- Duzib128G1303

Identifier: 3.1.2
Parent bin: Carbohydrate metabolism > sucrose metabolism
Child terms with annotated genes: Carbohydrate metabolism > sucrose metabolism > biosynthesis > cytosolic triose-phosphate isomerase (3); Carbohydrate metabolism > sucrose metabolism > biosynthesis > cytosolic fructose-bisphosphate aldolase (4); Carbohydrate metabolism > sucrose metabolism > biosynthesis > cytosolic fructose-1,6-bisphosphatase (3); Carbohydrate metabolism > sucrose metabolism > biosynthesis > cytosolic phosphoglucose isomerase (2); Carbohydrate metabolism > sucrose metabolism > biosynthesis > cytosolic phosphoglucomutase (2); Carbohydrate metabolism > sucrose metabolism > biosynthesis > cytosolic UDP-glucose pyrophosphorylase (2); Carbohydrate metabolism > sucrose metabolism > biosynthesis > sucrose-phosphate synthase (7); Carbohydrate metabolism > sucrose metabolism > biosynthesis > sucrose-phosphate phosphatase (3)
